DTTP biosynthesis in Flavobacterium cyanobacteriorum

Class: Pyrimidine metabolism. Proteins placed by automatic annotation (unreviewed entries).

Member: thymidylate synthase (EC 2.1.1.45). Genes: thyA (CHU92_07870, A0A255Z9X5)
  dUMP + (6R)-5,10-methylene-5,6,7,8-tetrahydrofolate = 7,8-dihydrofolate + dTMP [RHEA:12104]
